Pathway: Pyruvate metabolism - Enterobacter quasiroggenkampii
KEGG pathway equ00620
Organism: Enterobacter quasiroggenkampii (Prokaryotes > Bacteria > Enterobacteria > Enterobacter)
Projected from a reference pathway through KEGG orthologs, so not all of it need apply to this organism.
Class: Metabolism > Carbohydrate metabolism

Pyruvate oxidation, pyruvate => acetyl-CoA (module M00307, complete in this genome)
(1) Pyruvate + Thiamin diphosphate => 2-(alpha-Hydroxyethyl)thiamine diphosphate. Pyruvate + Thiamin diphosphate <=> 2-(alpha-Hydroxyethyl)thiamine diphosphate + CO2 (R00014, EC 1.2.4.1). Catalysed by pyruvate dehydrogenase E1 component: aceE (OM418_03705).
(2) 2-(alpha-Hydroxyethyl)thiamine diphosphate + Enzyme N6-(lipoyl)lysine <=> [Dihydrolipoyllysine-residue acetyltransferase] S-acetyldihydrolipoyllysine + Thiamin diphosphate (R03270, EC 1.2.4.1). Catalysed by pyruvate dehydrogenase E1 component: aceE.
(3) [Dihydrolipoyllysine-residue acetyltransferase] S-acetyldihydrolipoyllysine <=> Acetyl-CoA + Enzyme N6-(dihydrolipoyl)lysine. Acetyl-CoA + Enzyme N6-(dihydrolipoyl)lysine <=> CoA + [Dihydrolipoyllysine-residue acetyltransferase] S-acetyldihydrolipoyllysine (R02569, EC 2.3.1.12). Catalysed by pyruvate dehydrogenase E2 component (dihydrolipoyllysine-residue acetyltransferase): aceF (OM418_03710).
Alternative to steps 1-3: Pyruvate => Acetyl-CoA. Pyruvate + CoA + NAD+ <=> Acetyl-CoA + CO2 + NADH + H+ (R00209, EC 1.2.1.104). Catalysed by pyruvate dehydrogenase E1 component: aceE; dihydrolipoyl dehydrogenase: lpdA (OM418_03715); pyruvate dehydrogenase E2 component (dihydrolipoyllysine-residue acetyltransferase): aceF. Alternatively: 2 Reduced ferredoxin + Acetyl-CoA + CO2 + 2 H+ <=> 2 Oxidized ferredoxin + Pyruvate + CoA (R01196, EC 1.2.7.1). Catalysed by pyruvate-ferredoxin/flavodoxin oxidoreductase: nifJ (OM418_11895). Alternatively: Pyruvate + CoA + Oxidized flavodoxin <=> Acetyl-CoA + CO2 + Reduced flavodoxin (R10866, EC 1.2.8.1). Catalysed by pyruvate-ferredoxin/flavodoxin oxidoreductase: nifJ.
(4) Enzyme N6-(dihydrolipoyl)lysine <=> Enzyme N6-(lipoyl)lysine. Enzyme N6-(dihydrolipoyl)lysine + NAD+ <=> Enzyme N6-(lipoyl)lysine + NADH + H+ (R07618, EC 1.8.1.4). Catalysed by dihydrolipoyl dehydrogenase: lpdA.

Phosphate acetyltransferase-acetate kinase pathway, acetyl-CoA => acetate (module M00579, complete in this genome)
(1) Acetyl-CoA <=> Acetyl phosphate. Acetyl-CoA + Orthophosphate <=> CoA + Acetyl phosphate (R00230, EC 2.3.1.8). Catalysed by phosphate acetyltransferase: pta (OM418_15380).
(2) Acetyl phosphate <=> Acetate. ATP + Acetate <=> ADP + Acetyl phosphate (R00315, EC 2.7.2.1). Catalysed by acetate kinase: ackA (OM418_15375).

CAM (Crassulacean acid metabolism), dark (module M00168, complete in this genome)
(1) Phosphoenolpyruvate + CO2 => Oxaloacetate. Orthophosphate + Oxaloacetate <=> H2O + Phosphoenolpyruvate + CO2 (R00345, EC 4.1.1.31). Catalysed by phosphoenolpyruvate carboxylase: ppc (OM418_21655).
(2) Oxaloacetate <=> (S)-Malate. (S)-Malate + NAD+ <=> Oxaloacetate + NADH + H+ (R00342, EC 1.1.1.37). Catalysed by malate dehydrogenase: mdh (OM418_19945).

Further reactions
(S)-Malate <=> Pyruvate + CO2. (S)-Malate + NADP+ <=> Pyruvate + CO2 + NADPH + H+ (R00216, EC 1.1.1.40). Catalysed by malate dehydrogenase (oxaloacetate-decarboxylating)(NADP+): maeB (OM418_16015).
Pyruvate <=> Phosphoenolpyruvate. ATP + Pyruvate + H2O <=> AMP + Phosphoenolpyruvate + Orthophosphate (R00199, EC 2.7.9.2). Catalysed by pyruvate, water dikinase: ppsA (OM418_08975).
Phosphoenolpyruvate => Pyruvate. ATP + Pyruvate <=> ADP + Phosphoenolpyruvate (R00200, EC 2.7.1.40). Catalysed by pyruvate kinase: pykF (OM418_09175), pyk (OM418_13350).
Acetyl phosphate => Acetate. Acetyl phosphate + H2O <=> Acetate + Orthophosphate (R00317, EC 3.6.1.7). Catalysed by acylphosphatase: yccX (OM418_07540).
Acetyl-CoA + Formate <=> Pyruvate. Acetyl-CoA + Formate <=> CoA + Pyruvate (R00212, EC 2.3.1.54). Catalysed by formate C-acetyltransferase: pflB (OM418_07235), pflB (OM418_19375).
Acetate <=> Acetyl adenylate. ATP + Acetate <=> Diphosphate + Acetyl adenylate (R00316, EC 6.2.1.1). Catalysed by acetyl-CoA synthetase: acs (OM418_01615).
Acetyl adenylate <=> Acetyl-CoA. Acetyl adenylate + CoA <=> AMP + Acetyl-CoA (R00236, EC 6.2.1.1). Catalysed by acetyl-CoA synthetase: acs.
Acetyl-CoA => Acetoacetyl-CoA. 2 Acetyl-CoA <=> CoA + Acetoacetyl-CoA (R00238, EC 2.3.1.9). Catalysed by acetyl-CoA C-acetyltransferase: OM418_08915, OM418_17865.
Acetyl-CoA => (S)-Malate. (S)-Malate + CoA <=> Acetyl-CoA + H2O + Glyoxylate (R00472, EC 2.3.3.9). Catalysed by malate synthase: aceB (OM418_01140).
(S)-Malate <=> Pyruvate. (S)-Malate + NAD+ <=> Pyruvate + CO2 + NADH + H+ (R00214, EC 1.1.1.38). Catalysed by malate dehydrogenase (oxaloacetate-decarboxylating): OM418_11480, OM418_11675.
Pyruvate => Acetate. Pyruvate + Ubiquinone + H2O <=> Acetate + Ubiquinol + CO2 (R03145, EC 1.2.5.1). Catalysed by pyruvate dehydrogenase (quinone): poxB (OM418_07090).
Acetyl-CoA => Malonyl-CoA. ATP + Acetyl-CoA + HCO3- <=> ADP + Orthophosphate + Malonyl-CoA (R00742, EC 6.4.1.2). Catalysed by acetyl-CoA carboxylase, biotin carboxylase subunit: accC (OM418_20065); acetyl-CoA carboxylase carboxyl transferase subunit alpha: accA (OM418_04025); acetyl-CoA carboxylase carboxyl transferase subunit beta: accD (OM418_15500); acetyl-CoA carboxylase biotin carboxyl carrier protein: accB (OM418_20060).
Acetyl-CoA => alpha-Isopropylmalate. alpha-Isopropylmalate + CoA <=> Acetyl-CoA + 3-Methyl-2-oxobutanoic acid + H2O (R01213, EC 2.3.3.13). Catalysed by 2-isopropylmalate synthase: leuA (OM418_03510), leuA (OM418_17125).
Pyruvate <=> (R)-Lactate. (R)-Lactate + Quinone <=> Pyruvate + Hydroquinone (R11591, EC 1.1.5.12). Catalysed by D-lactate dehydrogenase (quinone): dld (OM418_14670).
(R)-Lactate <=> Pyruvate. (R)-Lactate + NAD+ <=> Pyruvate + NADH + H+ (R00704, EC 1.1.1.28). Catalysed by D-lactate dehydrogenase (quinone): dld; D-lactate dehydrogenase: OM418_10115.
Oxaloacetate <=> Phosphoenolpyruvate. ATP + Oxaloacetate <=> ADP + Phosphoenolpyruvate + CO2 (R00341, EC 4.1.1.49). Catalysed by phosphoenolpyruvate carboxykinase (ATP): pckA (OM418_20700).
Phosphoenolpyruvate => Pyruvate. Nucleoside triphosphate + Pyruvate <=> NDP + Phosphoenolpyruvate (R02320, EC 2.7.1.40). Catalysed by pyruvate kinase: pykF, pyk.
(S)-Malate <=> Fumarate. (S)-Malate <=> Fumarate + H2O (R01082, EC 4.2.1.2). Catalysed by fumarate hydratase D: fumD (OM418_09205); fumarate hydratase, class I: fumA (OM418_09510), fumA (OM418_13945); fumarate hydratase, class II: fumC (OM418_09515).
Fumarate => Succinate. Quinone + Succinate <=> Hydroquinone + Fumarate (R02164, EC 1.3.5.1). Catalysed by succinate dehydrogenase flavoprotein subunit: frdA (OM418_01950); succinate dehydrogenase iron-sulfur subunit: OM418_01945; succinate dehydrogenase subunit C: frdC (OM418_01940); succinate dehydrogenase subunit D: frdD (OM418_01935).
(S)-Malate <=> Oxaloacetate. (S)-Malate + FAD <=> Oxaloacetate + FADH2 (R01257, EC 1.1.5.4). Catalysed by malate dehydrogenase (quinone): mqo (OM418_15110).
(S)-Lactate => Pyruvate. (S)-Lactate + 2 Ferricytochrome c <=> Pyruvate + 2 Ferrocytochrome c + 2 H+ (R00196, EC 1.1.2.3). Catalysed by L-lactate dehydrogenase (cytochrome): lldD (OM418_00620).
Ethanol <=> Acetaldehyde. Ethanol + NADP+ <=> Acetaldehyde + NADPH + H+ (R00746, EC 1.1.1.2). Catalysed by alcohol/geraniol dehydrogenase (NADP+): OM418_19850.
Acetaldehyde <=> Acetyl-CoA. Acetaldehyde + CoA + NAD+ <=> Acetyl-CoA + NADH + H+ (R00228, EC 1.2.1.10). Catalysed by acetaldehyde dehydrogenase / alcohol dehydrogenase: adhE (OM418_12530).
Acetaldehyde <=> Acetate. Acetaldehyde + NAD+ + H2O <=> Acetate + NADH + H+ (R00710, EC 1.2.1.3). Catalysed by aldehyde dehydrogenase (NAD+): OM418_02710.
Acetaldehyde <=> Acetate. Acetaldehyde + NADP+ + H2O <=> Acetate + NADPH + H+ (R00711, EC 1.2.1.-). Catalysed by aldehyde dehydrogenase: aldB (OM418_00680).
Ethanol <=> Acetaldehyde. Ethanol + NAD+ <=> Acetaldehyde + NADH + H+ (R00754, EC 1.1.1.1). Catalysed by S-(hydroxymethyl)glutathione dehydrogenase / alcohol dehydrogenase: OM418_10630; acetaldehyde dehydrogenase / alcohol dehydrogenase: adhE; alcohol dehydrogenase, propanol-preferring: adhP (OM418_11505); alcohol dehydrogenase: fucO (OM418_21865).
(R)-S-Lactoylglutathione => (R)-Lactate. (R)-S-Lactoylglutathione + H2O <=> Glutathione + (R)-Lactate (R01736, EC 3.1.2.6). Catalysed by hydroxyacylglutathione hydrolase: gloB (OM418_04165), OM418_07350.
(R)-Lactaldehyde <=> Methylglyoxal. (R)-Lactaldehyde + NAD+ <=> Methylglyoxal + NADH + H+ (R02527, EC 1.1.1.79). Catalysed by glyoxylate/hydroxypyruvate reductase: ghrA (OM418_07965).
(R)-S-Lactoylglutathione <=> Methylglyoxal. (R)-S-Lactoylglutathione <=> Glutathione + Methylglyoxal (R02530, EC 4.4.1.5). Catalysed by lactoylglutathione lyase: OM418_02670, gloA (OM418_09325), OM418_11930.

Other genes on the map
ghrB (OM418_00870): glyoxylate/hydroxypyruvate reductase GhrB [K00090; EC 1.1.1.79, 1.1.1.81, 1.1.1.215]
OM418_13075: fumarylacetoacetate hydrolase family protein [K29029; EC 5.3.2.2]

Modules complete in this genome
Phosphate acetyltransferase-acetate kinase pathway, acetyl-CoA => acetate (M00579)
CAM (Crassulacean acid metabolism), dark (M00168)
Pyruvate oxidation, pyruvate => acetyl-CoA (M00307)
